Organism: Microbacterium bovistercoris. Proteins placed by automatic annotation (unreviewed entries).

Other members. Genes: DY023_04735 (A0A371NW21)

Pathway: L-arabinan degradation (glycan metabolism) in Microbacterium bovistercoris.
